A KEGG organism pathway
Organism: Moschus berezovskii (Chinese forest musk deer) (Eukaryotes > Animals > Mammals > Artiodactyla)
Derived from the reference map by orthology, which does not show that the pathway is active here.

[Reactions]
1D-myo-Inositol 3-phosphate => myo-Inositol. 1D-myo-Inositol 3-phosphate + H2O <=> myo-Inositol + Orthophosphate (R01187, EC 3.1.3.25). Catalysed by myo-inositol-1(or 4)-monophosphatase: IMPA2 (129549797), IMPA1 (129560093).
myo-Inositol + CDP-diacylglycerol => 1-Phosphatidyl-D-myo-inositol. CDP-diacylglycerol + myo-Inositol <=> CMP + 1-Phosphatidyl-D-myo-inositol (R01802, EC 2.7.8.11). Catalysed by CDP-diacylglycerol--inositol 3-phosphatidyltransferase: CDIPT (129545516), 129561328.
1-Phosphatidyl-D-myo-inositol => 1,2-Diacyl-sn-glycerol + Inositol 1-phosphate. 1-Phosphatidyl-D-myo-inositol + H2O <=> Inositol 1-phosphate + 1,2-Diacyl-sn-glycerol (R03332, EC 3.1.4.11). Catalysed by phosphatidylinositol phospholipase C, gamma-1: PLCG1 (129563552); phosphatidylinositol phospholipase C, delta: PLCD4 (129537808), PLCD3 (129544503), PLCD1 (129548145); phosphatidylinositol phospholipase C, beta: PLCB3 (129548814), PLCB4 (129556526), PLCB1 (129556560), PLCB2 (129563187); phosphatidylinositol phospholipase C, gamma-2: PLCG2 (129547229); phosphatidylinositol phospholipase C, epsilon: PLCE1 (129555525); phosphatidylinositol phospholipase C, zeta: PLCZ1 (129536847).
Inositol 1-phosphate => myo-Inositol. Inositol 1-phosphate + H2O <=> myo-Inositol + Orthophosphate (R01185, EC 3.1.3.25). Catalysed by myo-inositol-1(or 4)-monophosphatase: IMPA2, IMPA1.
1,2-Diacyl-sn-glycerol => Phosphatidate. ATP + 1,2-Diacyl-sn-glycerol <=> ADP + Phosphatidate (R02240, EC 2.7.1.107). Catalysed by diacylglycerol kinase (ATP): DGKA (129536305), 129537450, DGKE (129538956), DGKD (129540654), DGKG (129544757), DGKB (129552266), DGKI (129552684), DGKZ (129554795), DGKH (129556228), DGKQ (129562172).
Phosphatidate => CDP-diacylglycerol. CTP + Phosphatidate <=> Diphosphate + CDP-diacylglycerol (R01799, EC 2.7.7.41). Catalysed by phosphatidate cytidylyltransferase: CDS2 (129559979), CDS1 (129561626).
1-Phosphatidyl-D-myo-inositol => 1-Phosphatidyl-1D-myo-inositol 4-phosphate. ATP + 1-Phosphatidyl-D-myo-inositol <=> ADP + 1-Phosphatidyl-1D-myo-inositol 4-phosphate (R03361, EC 2.7.1.67). Catalysed by phosphatidylinositol 4-kinase A: PI4KA (129542507); phosphatidylinositol 4-kinase type 2: PI4K2A (129555480), PI4K2B (129561735); phosphatidylinositol 4-kinase B: PI4KB (129540670).
1-Phosphatidyl-1D-myo-inositol 4-phosphate => 1-Phosphatidyl-D-myo-inositol 4,5-bisphosphate. ATP + 1-Phosphatidyl-1D-myo-inositol 4-phosphate <=> ADP + 1-Phosphatidyl-D-myo-inositol 4,5-bisphosphate (R03469, EC 2.7.1.68). Catalysed by 1-phosphatidylinositol-4-phosphate 5-kinase: PIP5K1A (129541834), PIP5K1B (129557632), PIP5K1C (129558539).
1-Phosphatidyl-D-myo-inositol 4,5-bisphosphate => D-myo-Inositol 1,4,5-trisphosphate + 1,2-Diacyl-sn-glycerol. 1-Phosphatidyl-D-myo-inositol 4,5-bisphosphate + H2O <=> D-myo-Inositol 1,4,5-trisphosphate + 1,2-Diacyl-sn-glycerol (R03435, EC 3.1.4.11). Catalysed by phosphatidylinositol phospholipase C, gamma-1: PLCG1; phosphatidylinositol phospholipase C, delta: PLCD4, PLCD3, PLCD1; phosphatidylinositol phospholipase C, beta: PLCB3, PLCB4, PLCB1, PLCB2; phosphatidylinositol phospholipase C, gamma-2: PLCG2; phosphatidylinositol phospholipase C, epsilon: PLCE1; phosphatidylinositol phospholipase C, zeta: PLCZ1.
D-myo-Inositol 1,4,5-trisphosphate => 1D-myo-Inositol 1,4-bisphosphate. D-myo-Inositol 1,4,5-trisphosphate + H2O <=> 1D-myo-Inositol 1,4-bisphosphate + Orthophosphate (R03394, EC 3.1.3.56). Catalysed by inositol polyphosphate 5-phosphatase INPP5A: INPP5A (129555233).
1D-myo-Inositol 1,4-bisphosphate => myo-Inositol 4-phosphate. 1D-myo-Inositol 1,3,4-trisphosphate + H2O <=> D-myo-Inositol 3,4-bisphosphate + Orthophosphate (R03427, EC 3.1.3.57). Catalysed by inositol polyphosphate 1-phosphatase: INPP1 (129538163).
myo-Inositol 4-phosphate => myo-Inositol. myo-Inositol 4-phosphate + H2O <=> myo-Inositol + Orthophosphate (R01186, EC 3.1.3.25). Catalysed by myo-inositol-1(or 4)-monophosphatase: IMPA2, IMPA1.
D-myo-Inositol 1,4,5-trisphosphate => 1D-myo-Inositol 1,3,4,5-tetrakisphosphate. ATP + D-myo-Inositol 1,4,5-trisphosphate <=> ADP + 1D-myo-Inositol 1,3,4,5-tetrakisphosphate (R03433, EC 2.7.1.127). Catalysed by 1D-myo-inositol-triphosphate 3-kinase: ITPKC (129546795), ITPKB (129551627), ITPKA (129563237).
1D-myo-Inositol 1,3,4,5-tetrakisphosphate => 1D-myo-Inositol 1,3,4-trisphosphate. 1D-myo-Inositol 1,3,4,5-tetrakisphosphate + H2O <=> 1D-myo-Inositol 1,3,4-trisphosphate + Orthophosphate (R03430, EC 3.1.3.56). Catalysed by inositol polyphosphate 5-phosphatase INPP5A: INPP5A.
1D-myo-Inositol 1,3,4-trisphosphate => D-myo-Inositol 3,4-bisphosphate. 1D-myo-Inositol 1,4-bisphosphate + H2O <=> myo-Inositol 4-phosphate + Orthophosphate (R03393, EC 3.1.3.57). Catalysed by inositol polyphosphate 1-phosphatase: INPP1.
1D-myo-Inositol 1,3,4-trisphosphate => 1D-myo-Inositol 1,3,4,6-tetrakisphosphate. ATP + 1D-myo-Inositol 1,3,4-trisphosphate <=> ADP + 1D-myo-Inositol 1,3,4,6-tetrakisphosphate (R03429, EC 2.7.1.159). Catalysed by inositol-1,3,4-trisphosphate 5/6-kinase / inositol-tetrakisphosphate 1-kinase: ITPK1 (129550596).
1D-myo-Inositol 1,3,4,6-tetrakisphosphate => 1D-myo-Inositol 1,3,4,5,6-pentakisphosphate. ATP + 1D-myo-Inositol 1,3,4,6-tetrakisphosphate <=> ADP + 1D-myo-Inositol 1,3,4,5,6-pentakisphosphate (R03478, EC 2.7.1.140). Catalysed by inositol-polyphosphate multikinase: IPMK (129555598).
Phytic acid => 1-Diphosinositol pentakisphosphate. ATP + Phytic acid <=> ADP + 1-Diphosinositol pentakisphosphate (R05799, EC 2.7.4.24). Catalysed by inositol-hexakisphosphate/diphosphoinositol-pentakisphosphate 1-kinase: PPIP5K1 (129550563), PPIP5K2 (129558553).
1-Diphosinositol pentakisphosphate => 1D-myo-Inositol 1,5-bis(diphosphate) 2,3,4,6-tetrakisphosphate. ATP + 1-Diphosinositol pentakisphosphate <=> ADP + 1D-myo-Inositol 1,5-bis(diphosphate) 2,3,4,6-tetrakisphosphate (R10548, EC 2.7.4.21). Catalysed by inositol-hexakisphosphate 5-kinase: IP6K3 (129543847), IP6K2 (129547815), IP6K1 (129547845).
Phytic acid => 5-PP-InsP5. ATP + Phytic acid <=> ADP + 5-PP-InsP5 (R09087, EC 2.7.4.21). Catalysed by inositol-hexakisphosphate 5-kinase: IP6K3, IP6K2, IP6K1.
5-PP-InsP5 => 1D-myo-Inositol 1,5-bis(diphosphate) 2,3,4,6-tetrakisphosphate. ATP + 5-PP-InsP5 <=> ADP + 1D-myo-Inositol 1,5-bis(diphosphate) 2,3,4,6-tetrakisphosphate (R08964, EC 2.7.4.24). Catalysed by inositol-hexakisphosphate/diphosphoinositol-pentakisphosphate 1-kinase: PPIP5K1, PPIP5K2.
1D-myo-Inositol 1,3,4-trisphosphate => D-myo-Inositol 1,3-bisphosphate. 1D-myo-Inositol 1,3,4-trisphosphate + H2O <=> D-myo-Inositol 1,3-bisphosphate + Orthophosphate (R10950, EC 3.1.3.66). Catalysed by inositol polyphosphate-4-phosphatase: INPP4A (129539703), INPP4B (129542374).
D-myo-Inositol 1,3-bisphosphate => Inositol 1-phosphate. D-myo-Inositol 1,3-bisphosphate + H2O <=> Inositol 1-phosphate + Orthophosphate (R03330, EC 3.1.3.64). Catalysed by myotubularin: MTM1 (129564476).
1D-myo-Inositol 1,3,4,5-tetrakisphosphate => 1D-myo-Inositol 1,3,4,5,6-pentakisphosphate. ATP + 1D-myo-Inositol 1,3,4,5-tetrakisphosphate <=> ADP + 1D-myo-Inositol 1,3,4,5,6-pentakisphosphate (R10953, EC 2.7.1.151). Catalysed by inositol-polyphosphate multikinase: IPMK.
D-myo-Inositol 1,4,5-trisphosphate => 1D-myo-Inositol 1,4,5,6-tetrakisphosphate. ATP + D-myo-Inositol 1,4,5-trisphosphate <=> ADP + 1D-myo-Inositol 1,4,5,6-tetrakisphosphate (R05800, EC 2.7.1.151). Catalysed by inositol-polyphosphate multikinase: IPMK.
1D-myo-Inositol 1,4,5,6-tetrakisphosphate => 1D-myo-Inositol 1,3,4,5,6-pentakisphosphate. ATP + 1D-myo-Inositol 1,4,5,6-tetrakisphosphate <=> ADP + 1D-myo-Inositol 1,3,4,5,6-pentakisphosphate (R05801, EC 2.7.1.151). Catalysed by inositol-polyphosphate multikinase: IPMK.
1-Phosphatidyl-D-myo-inositol 4,5-bisphosphate => 1-Phosphatidyl-1D-myo-inositol 4-phosphate. 1-Phosphatidyl-D-myo-inositol 4,5-bisphosphate + H2O <=> 1-Phosphatidyl-1D-myo-inositol 4-phosphate + Orthophosphate (R04404, EC 3.1.3.36). Catalysed by inositol polyphosphate 5-phosphatase INPP5B/F: INPP5B (129540750), OCRL (129564334); inositol polyphosphate 5-phosphatase INPP5E: INPP5E (129539336); synaptojanin: SYNJ1 (129552660), SYNJ2 (129560856).
1-Phosphatidyl-1D-myo-inositol 4-phosphate => 1-Phosphatidyl-1D-myo-inositol 3,4-bisphosphate. ATP + 1-Phosphatidyl-1D-myo-inositol 4-phosphate <=> ADP + 1-Phosphatidyl-1D-myo-inositol 3,4-bisphosphate (R05795, EC 2.7.1.154). Catalysed by phosphatidylinositol-4-phosphate 3-kinase: PIK3C2G (129535709), PIK3C2B (129551771), PIK3C2A (129554473); phosphoinositide-3-kinase regulatory subunit alpha/beta/delta: PIK3R3 (129540801), PIK3R1 (129553207), PIK3R2 (129559156).
1-Phosphatidyl-1D-myo-inositol 3,4-bisphosphate => 1-Phosphatidyl-1D-myo-inositol 3-phosphate. D-myo-Inositol 3,4-bisphosphate + H2O <=> 1D-myo-Inositol 3-phosphate + Orthophosphate (R04372, EC 3.1.3.66). Catalysed by inositol polyphosphate-4-phosphatase: INPP4A, INPP4B.
1-Phosphatidyl-1D-myo-inositol 3-phosphate => 1-Phosphatidyl-D-myo-inositol. 1-Phosphatidyl-1D-myo-inositol 3-phosphate + H2O <=> 1-Phosphatidyl-D-myo-inositol + Orthophosphate (R03363, EC 3.1.3.64, 3.1.3.67). Catalysed by myotubularin: MTM1; phosphatidylinositol-3,4,5-trisphosphate 3-phosphatase and dual-specificity protein phosphatase PTEN: PTEN (129555578).
1-Phosphatidyl-D-myo-inositol => 1-Phosphatidyl-1D-myo-inositol 3-phosphate. ATP + 1-Phosphatidyl-D-myo-inositol <=> ADP + 1-Phosphatidyl-1D-myo-inositol 3-phosphate (R03362, EC 2.7.1.137, 2.7.1.154). Catalysed by phosphatidylinositol 3-kinase: PIK3C3 (129549677); phosphatidylinositol-4-phosphate 3-kinase: PIK3C2G, PIK3C2B, PIK3C2A; phosphoinositide-3-kinase regulatory subunit alpha/beta/delta: PIK3R3, PIK3R1, PIK3R2.
1-Phosphatidyl-1D-myo-inositol 3-phosphate => 1-Phosphatidyl-1D-myo-inositol 3,5-bisphosphate. ATP + 1-Phosphatidyl-1D-myo-inositol 3-phosphate <=> ADP + 1-Phosphatidyl-1D-myo-inositol 3,5-bisphosphate (R05802, EC 2.7.1.150). Catalysed by 1-phosphatidylinositol-3-phosphate 5-kinase: PIKFYVE (129537633).
1-Phosphatidyl-1D-myo-inositol 3,5-bisphosphate => 1-Phosphatidyl-1D-myo-inositol 5-phosphate. 1-Phosphatidyl-1D-myo-inositol 3,5-bisphosphate + H2O <=> 1-Phosphatidyl-1D-myo-inositol 5-phosphate + Orthophosphate (R10928, EC 3.1.3.95). Catalysed by myotubularin: MTM1; myotubularin-related protein 1/2: MTMR1 (129535211), MTMR2 (129554265); myotubularin-related protein 3/4: MTMR4 (129539176), MTMR3 (129542677); myotubularin-related protein 6/7/8: MTMR8 (129534788), MTMR7 (129549344), MTMR6 (129556381); myotubularin-related protein 14: MTMR14 (129548054).
1-Phosphatidyl-1D-myo-inositol 5-phosphate => 1-Phosphatidyl-D-myo-inositol 4,5-bisphosphate. ATP + 1-Phosphatidyl-1D-myo-inositol 5-phosphate <=> ADP + 1-Phosphatidyl-D-myo-inositol 4,5-bisphosphate (R05803, EC 2.7.1.149). Catalysed by 1-phosphatidylinositol-5-phosphate 4-kinase: PIP4K2C (129535946), PIP4K2B (129544332), 129556587, PIP4K2A (129557614).
1-Phosphatidyl-D-myo-inositol 4,5-bisphosphate => Phosphatidylinositol-3,4,5-trisphosphate. ATP + 1-Phosphatidyl-D-myo-inositol 4,5-bisphosphate <=> ADP + Phosphatidylinositol-3,4,5-trisphosphate (R04545, EC 2.7.1.153). Catalysed by phosphatidylinositol-4,5-bisphosphate 3-kinase catalytic subunit alpha/beta/delta: PIK3CB (129547146), PIK3CD (129551508); phosphoinositide-3-kinase regulatory subunit alpha/beta/delta: PIK3R3, PIK3R1, PIK3R2.
Phosphatidylinositol-3,4,5-trisphosphate => 1-Phosphatidyl-D-myo-inositol 4,5-bisphosphate. Phosphatidylinositol-3,4,5-trisphosphate + H2O <=> 1-Phosphatidyl-D-myo-inositol 4,5-bisphosphate + Orthophosphate (R04513, EC 3.1.3.67). Catalysed by phosphatidylinositol-3,4,5-trisphosphate 3-phosphatase and dual-specificity protein phosphatase PTEN: PTEN.
1-Phosphatidyl-D-myo-inositol 4,5-bisphosphate => 1-Phosphatidyl-1D-myo-inositol 5-phosphate. 1-Phosphatidyl-D-myo-inositol 4,5-bisphosphate + H2O <=> 1-Phosphatidyl-1D-myo-inositol 5-phosphate + Orthophosphate (R08981, EC 3.1.3.78). Catalysed by phosphatidylinositol-4,5-bisphosphate 4-phosphatase: PIP4P2 (129560119), PIP4P1 (129563108).
Phosphatidylinositol-3,4,5-trisphosphate => 1-Phosphatidyl-1D-myo-inositol 3,4-bisphosphate. Phosphatidylinositol-3,4,5-trisphosphate + H2O <=> 1-Phosphatidyl-1D-myo-inositol 3,4-bisphosphate + Orthophosphate (R09827, EC 3.1.3.36, 3.1.3.86). Catalysed by inositol polyphosphate 5-phosphatase INPP5B/F: INPP5B, OCRL; phosphatidylinositol-3,4,5-trisphosphate 5-phosphatase 1: INPP5D (129540813); phosphatidylinositol-3,4,5-trisphosphate 5-phosphatase 2: INPPL1 (129554633); inositol polyphosphate 5-phosphatase INPP5E: INPP5E; synaptojanin: SYNJ1, SYNJ2.
1-Phosphatidyl-1D-myo-inositol 3,4-bisphosphate => 1-Phosphatidyl-1D-myo-inositol 4-phosphate. 1-Phosphatidyl-1D-myo-inositol 3,4-bisphosphate + H2O <=> 1-Phosphatidyl-1D-myo-inositol 4-phosphate + Orthophosphate (R06875, EC 3.1.3.64). Catalysed by myotubularin: MTM1.
1-Phosphatidyl-1D-myo-inositol 4-phosphate => 1,2-Diacyl-sn-glycerol + 1D-myo-Inositol 1,4-bisphosphate. 1-Phosphatidyl-1D-myo-inositol 4-phosphate + H2O <=> 1D-myo-Inositol 1,4-bisphosphate + 1,2-Diacyl-sn-glycerol (R10952, EC 3.1.4.11). Catalysed by phosphatidylinositol phospholipase C, gamma-1: PLCG1; phosphatidylinositol phospholipase C, delta: PLCD4, PLCD3, PLCD1; phosphatidylinositol phospholipase C, beta: PLCB3, PLCB4, PLCB1, PLCB2; phosphatidylinositol phospholipase C, gamma-2: PLCG2; phosphatidylinositol phospholipase C, epsilon: PLCE1; phosphatidylinositol phospholipase C, zeta: PLCZ1.
1-Phosphatidyl-1D-myo-inositol 4-phosphate => 1-Phosphatidyl-D-myo-inositol. 1-Phosphatidyl-1D-myo-inositol 4-phosphate + H2O <=> 1-Phosphatidyl-D-myo-inositol + Orthophosphate (R11680, EC 3.1.3.-). Catalysed by phosphatidylinositol 4-phosphatase: SACM1L (129547749); phosphatidylinositol 4-phosphatase: INPP5F (129555297).
1-Phosphatidyl-D-myo-inositol => 1-Phosphatidyl-1D-myo-inositol 5-phosphate. ATP + 1-Phosphatidyl-D-myo-inositol <=> ADP + 1-Phosphatidyl-1D-myo-inositol 5-phosphate (R10951, EC 2.7.1.150). Catalysed by 1-phosphatidylinositol-3-phosphate 5-kinase: PIKFYVE.

[Other genes on the map]
CALM2 (129539293): calmodulin-2 isoform X1 [K02183]
CALM3 (129546635): calmodulin-3 [K02183]
129550549: calmodulin-1-like [K02183]
CALML6 (129550970): LOW QUALITY PROTEIN: calmodulin-like protein 6 [K02183]
129551800: calmodulin-1-like [K02183]
129554732: uncharacterized protein LOC129554732 [K02183]
129555444: calmodulin-like [K02183]
129562351: calmodulin-1-like [K02183]
CALM1 (129562550): calmodulin-1 isoform X1 [K02183]
CALML4 (129562982): LOW QUALITY PROTEIN: calmodulin-like protein 4 [K02183]
129563274: calmodulin-1-like [K02183]
129563997: calmodulin-like [K02183]
129564337: calmodulin-1-like [K02183]
PRKCA (129544793): protein kinase C alpha type isoform X1 [K02677; EC 2.7.11.13]
ITPR1 (129548039): inositol 1,4,5-trisphosphate receptor type 1 [K04958]
ITPR2 (129536224): inositol 1,4,5-trisphosphate receptor type 2 isoform X1 [K04959]
ITPR3 (129543844): inositol 1,4,5-trisphosphate receptor type 3 isoform X1 [K04960]
BPNT2 (129560094): Golgi-resident adenosine 3',5'-bisphosphate 3'-phosphatase [K15759; EC 3.1.3.7]
PRKCB (129545462): protein kinase C beta type isoform X1 [K19662; EC 2.7.11.13]
PRKCG (129546400): protein kinase C gamma type [K19663; EC 2.7.11.13]

This pathway is Phosphatidylinositol signaling system - Moschus berezovskii (Chinese forest musk deer).
KEGG pathway mbez04070
Class: Environmental Information Processing > Signal transduction
